Organism: Dianthus caryophyllus
Source: CarnationCyc enzyme list, placed on PMN pathways by enzyme name (computationally predicted pathway/genome database)

Reactions in order:
1. H+ + trans-cinnamate + dioxygen + NADPH => H2O + NADP+ + 2-coumarate (EC 1.14.13.14)
   no enzyme is linked to this step in the database
2. UDP-α-D-glucose + 2-coumarate => H+ + trans-β-D-glucosyl-2-hydroxycinnamate + UDP (EC 2.4.1.114)
   enzyme: o-coumarate glucosyltransferase, encoded by DCA3205, DCA3285, DCA33447, DCA33448
3. trans-β-D-glucosyl-2-hydroxycinnamate => cis-β-D-glucosyl-2-hydroxycinnamate (EC 5.2.1)
   no enzyme is linked to this step in the database
4. cis-β-D-glucosyl-2-hydroxycinnamate + H2O => coumarinate + D-glucopyranose (EC 3.2.1.21)
   no enzyme is linked to this step in the database
5. H+ + coumarinate => coumarin + H2O (spontaneous)

Genes (4): DCA3205, DCA3285, DCA33447, DCA33448

This is the pathway coumarin biosynthesis (via 2-coumarate)

Identifier: PWY-5176
Pathway class: Coumarins Biosynthesis
Linked pathways: trans-cinnamate -> phenylpropanoid biosynthesis, initial reactions
Evidence in the reference record: experimental
References: PMID 15579073, 16472213, 15579072, 4153528, 13917373, 16661155, 14458750, 13753452, 5921806, 16656000, 5836500, 16662108, 13673026

Summary (from the reference record of this pathway):
ARACYC The presence of this pathway in Arabidopsis has been inferred based on the observation of o- and p-coumarate in Arabidopsis metabolite profilies (Sumner, personal communication). METACYC General background: A widespread group of phenolics in plants termed coumarins constitute lactones of phenylpropanoids with a 2H-benzopyran-2-one nucleus. At least 1000 natural occurring coumarins, among them about 300 simple coumarins have been found in many families of higher plants with an especially high number of structural variations encountered in the Apiaceae. The biosynthesis of the simplest member described in this pathway, i.e. coumarin represents both the specific compound and serves as an eponym of the entire compound class. Coumarin belongs to the most common coumarins in plants. The numerous pharmacological and physiological effects of coumarin and its more complex derivatives such as the furanocoumarins and prenylated coumarins have drawn significant interest of researchers across different scientific areas. Coumarins are known to exhibit anti-inflammatory as well as antioxidant activities and often serve as model compounds for synthetic drugs [PMID 15579073] [PMID 16472213]. Moreover, extensive research into their pharmacological and therapeutic properties for many years has resulted in the acknowledgment of their therapeutic role in the treatment of cancer [PMID 15579072]. About the pathway: In contrast to most of the coumarins, which are biosynthesized through 4-coumaric acid and umbelliferone, the formation of coumarin occurs via 2-coumaric acid [PMID 4153528]. In general phenylalanine and trans-cinnamic acid are considered the precursor for the coumarin biosynthesis but Stoker [PMID 13917373] also reported the formation of coumarin from cis-cinnamic acid. Although free coumarin is found in small amounts in plants their β-glucoside(s) is the predominant accumulating compound. The corresponding glucosyltransferase has been partially purified from and characterized in Melilotus alba [PMID 16661155]. Interestingly, the formed trans-2-coumarate β-D-glucoside was not accepted as substrate for the subsequent β-glucosidase reaction. The enzyme only catalyzed the cis-isomer, i.e. coumarinic acid β-D-glucoside (also referred to as bound coumarin - [PMID 14458750]) forming coumarinate [PMID 13753452]. The way the isomerization occurs is not entirely resolved. While there is strong evidence that the trans-cis isomerization occurs spontaneously by means of UV-light [PMID 5921806] [PMID 16656000] the existence of a light-induced isomerase enzyme system has not been ruled out. Stoker [PMID 5836500] presented evidence for the involvement of an isomerase system in this process and found that plants kept in daylight or in the dark did not significantly differ with regard to the amount of coumarin. The last step of the pathway is the spontaneous lactonization of coumarinate forming coumarin. The typical 'hay' smell of coumarin is only found when plants are wounded. It has been established that the glucosylated coumarins accumulate in the vacuole while the β-glucosidase is located to the extraplasmatic space [PMID 16662108]. Hence, the physical contact of the enzyme and its substrate (coumarin glucosides) only occurs after the breakup of the cell and its organelles. Coumarin itself is not a dead end product but is rather readily further metabolized [PMID 13673026].
